Sinorhizobium medicae ml29

Carbohydrate-active enzymes of this genome, by CAZy family (locus or protein name [GenBank protein]).
Taxonomy ID: 110321
Lineage: cellular organisms; Bacteria; Pseudomonadati; Pseudomonadota; Alphaproteobacteria; Hyphomicrobiales; Rhizobiaceae; Sinorhizobium/Ensifer group; Sinorhizobium
Glycoside Hydrolases (GH) in 70 proteins; GlycosylTransferases (GT) in 74 proteins; Polysaccharide Lyases (PL) in 2 proteins; Carbohydrate Esterases (CE) in 6 proteins; Carbohydrate-Binding Modules (CBM) in 8 proteins

GH1
  U8C40_19545 [WQO65248.1]
GH2
  U8C40_07635 [WQO66993.1]
  U8C40_30325 [WQO69771.1]
GH4
  U8C40_30290 [WQO69765.1]
  U8C40_30255 [WQO69760.1]
  U8C40_36180 [WQO69530.1]
GH8
  U8C40_21875 [WQO68212.1]
GH12
  U8C40_29430 [WQO69069.1]
GH13
  U8C40_03630 [WQO66284.1]
  U8C40_16895 [WQO64786.1]
  U8C40_37090 [WQO69701.1]
  U8C40_30800 [WQO69854.1]
GH15
  U8C40_26155 [WQO67946.1]
GH16
  U8C40_33655 [WQO69084.1]
  U8C40_33770 [WQO69106.1]
GH19
  U8C40_15985 [WQO64617.1]
  U8C40_13705 [WQO64213.1]
  U8C40_06905 [WQO66866.1]
  U8C40_23650 (fragment) [WQO68499.1]
GH20
  U8C40_34900 [WQO69299.1]
GH23
  U8C40_05770 [WQO67624.1]
  U8C40_15055 [WQO64452.1]
  U8C40_15030 [WQO64448.1]
  U8C40_11630 [WQO63844.1]
  U8C40_39060 [WQO70771.1]
  U8C40_28945 [WQO68974.1]
  U8C40_27705 [WQO68809.1]
  U8C40_39040 [WQO70811.1]
  U8C40_28925 [WQO68970.1]
  U8C40_27685 [WQO68805.1]
  U8C40_29530 (fragment) [WQO69051.1]
GH25
  U8C40_04775 [WQO66489.1]
  U8C40_15075 [WQO64456.1]
  U8C40_33480 [WQO70325.1]
GH26
  U8C40_32640 [WQO70185.1]
GH33
  U8C40_31070 [WQO69905.1]
GH43+CBM91
  U8C40_07700 [WQO67005.1]
GH51
  U8C40_25970 [WQO67922.1]
GH94
  U8C40_20615 [WQO65440.1]
GH102
  U8C40_00045 [WQO65644.1]
GH103
  U8C40_19150 [WQO65179.1]
  U8C40_01115 [WQO65832.1]
  U8C40_21560 [WQO65612.1]
GH108
  U8C40_15175 [WQO64473.1]
  U8C40_11290 (fragment) [WQO63789.1]
  U8C40_09775 [WQO67369.1]
GH127
  U8C40_30165 [WQO69744.1]
GH136
  U8C40_15180 [WQO64474.1]
GH144
  U8C40_20610 [WQO65439.1]
  U8C40_15895 [WQO64604.1]
GH148
  U8C40_36350 [WQO69558.1]
GH154
  U8C40_33095 [WQO70263.1]
GH172
  U8C40_16855 [WQO64778.1]
GH176
  U8C40_30880 [WQO69868.1]
GHnc
  U8C40_03130 [WQO66192.1]
  U8C40_10130 [WQO67432.1]
  U8C40_03525 [WQO67605.1]
  U8C40_10845 [WQO67561.1]
  U8C40_16385 [WQO64693.1]
  U8C40_18020 [WQO64974.1]
  U8C40_08100 [WQO67077.1]
  U8C40_23175 [WQO68433.1]
  U8C40_31560 [WQO69998.1]
GT1
  U8C40_35185 [WQO69347.1]
  U8C40_35175 [WQO69345.1]
GT2
  U8C40_03600 [WQO66280.1]
  U8C40_11275 [WQO63786.1]
  U8C40_05680 [WQO66647.1]
  U8C40_10150 [WQO67434.1]
  U8C40_10165 [WQO67437.1]
  U8C40_36915 [WQO69669.1]
  U8C40_21865 (BcsA) [WQO68211.1]
  U8C40_33640 [WQO69081.1]
  U8C40_33645 (ExoA) [WQO69082.1]
  U8C40_34765 [WQO69276.1]
  U8C40_36355 [WQO69559.1]
  U8C40_32355 [WQO70134.1]
  U8C40_26330 (NodC) [WQO67970.1]
  U8C40_33675 [WQO69087.1]
  U8C40_32630 [WQO70183.1]
  U8C40_33635 [WQO69080.1]
  U8C40_33685 [WQO69089.1]
  U8C40_34620 [WQO69250.1]
  U8C40_34760 [WQO69275.1]
GT2+GT4
  U8C40_34585 [WQO69243.1]
GT4
  U8C40_13645 [WQO64205.1]
  U8C40_11585 [WQO63837.1]
  U8C40_11575 [WQO63835.1]
  U8C40_11580 [WQO63836.1]
  U8C40_34630 [WQO69252.1]
  U8C40_34645 [WQO69254.1]
  U8C40_34595 [WQO69245.1]
  U8C40_36365 [WQO70402.1]
  U8C40_35180 [WQO69346.1]
  U8C40_35335 [WQO69374.1]
  U8C40_25460 (GlF) (fragment) [WQO68705.1]
  U8C40_30885 [WQO69869.1]
  U8C40_33930 [WQO69135.1]
  U8C40_35250 [WQO69360.1]
  U8C40_36370 [WQO69561.1]
  U8C40_35240 [WQO69358.1]
  U8C40_35330 [WQO69373.1]
  U8C40_35290 [WQO69368.1]
  U8C40_31540 [WQO69994.1]
GT4+GH1
  U8C40_25450 [WQO67849.1]
GT5
  U8C40_19325 (GlgA) [WQO65208.1]
  U8C40_36770 (GlgA) [WQO69640.1]
GT8
  U8C40_18770 [WQO65111.1]
GT19
  U8C40_12165 (LpxB) [WQO63946.1]
GT20
  U8C40_24130 (OtsA) [WQO68567.1]
GT28
  U8C40_14920 (MurG) [WQO64428.1]
GT30
  U8C40_04465 (WaaA) [WQO66433.1]
GT35
  U8C40_19310 [WQO67717.1]
GT51
  U8C40_02865 [WQO67603.1]
  U8C40_00875 [WQO65788.1]
  U8C40_21265 (MtgA) [WQO65556.1]
  U8C40_13100 [WQO64114.1]
  U8C40_05525 [WQO66618.1]
  U8C40_35025 (PbpC) [WQO69319.1]
  U8C40_22695 [WQO68353.1]
GT73
  U8C40_33315 [WQO70297.1]
GT83
  U8C40_05675 [WQO66646.1]
  U8C40_33325 [WQO70299.1]
GT84+GH189+GH94
  U8C40_21425 (NdvB) [WQO65586.1]
GT107
  U8C40_33460 [WQO70321.1]
  U8C40_33430 [WQO70316.1]
GT119
  U8C40_14925 (FtsW) [WQO64429.1]
GTnc
  U8C40_04610 [WQO66461.1]
  U8C40_07180 (fragment) [WQO66916.1]
  U8C40_09760 [WQO67366.1]
  U8C40_07185 (fragment) [WQO66917.1]
  U8C40_33650 [WQO69083.1]
  U8C40_31535 [WQO69993.1]
  U8C40_33415 [WQO70313.1]
  U8C40_33300 [WQO70294.1]
  U8C40_25465 [WQO67850.1]
PL1
  U8C40_23310 [WQO68687.1]
  U8C40_35305 [WQO69371.1]
CE4
  U8C40_26325 (NodB) [WQO67969.1]
  U8C40_35075 (PuuE) [WQO69327.1]
  U8C40_35715 (PuuE) [WQO69445.1]
CE9
  U8C40_00985 (NagA) [WQO65809.1]
CE11
  U8C40_14870 (LpxC) [WQO64419.1]
CE14
  U8C40_07750 [WQO67014.1]
CBM48+GH13
  U8C40_19315 (GlgB) [WQO65206.1]
  U8C40_36100 (GlgX) [WQO69514.1]
  U8C40_19335 (GlgX) [WQO67718.1]
  U8C40_36105 (TreZ) [WQO69515.1]
CBM50
  U8C40_00240 (LysM) [WQO65677.1]
  U8C40_06015 [WQO66705.1]
  U8C40_19055 [WQO65161.1]